Fatty Acid Metabolism in Microbispora rosea ATCC 12950
Subsystem of EMBL GEMs Microbispora rosea ATCC 12950, a genome-scale metabolic model of Microbispora rosea ATCC 12950. It holds 4 reactions and 3 genes.
The model file names no subsystems; reactions are grouped by the subsystem or pathway that their identifiers have in BiGG, VMH, KEGG or MetaCyc, so a group may be only a fragment of its pathway.

reaction | equation | compartment | EC | gene rule | PMID
DESAT16: Palmitoyl CoA desaturase  n C160CoA   n C161CoA | H+ + NADPH + O2 + Palmitoyl-CoA (n-C16:0CoA) -> 2 H2O + Hexadecenoyl-CoA (n-C16:1CoA) + NADP+ | cytosol | 1.14.19.1 | WP_076440304.1 | -
FAS140: Fatty acid synthase  n C140 | Dodecanoate (n-C12:0) + 3 H+ + Malonyl-CoA + 2 NADPH -> CO2 + CoA + H2O + 2 NADP+ + Tetradecanoate (n-C14:0) | cytosol | 2.3.1.85 | WP_076434472.1 | -
FAS200 | 3 H+ + Malonyl-CoA + 2 NADPH + Octadecanoate (n-C18:0) -> CO2 + CoA + H2O + 2 NADP+ + Arachidic acid | cytosol | - | - | -
PLCD | H2O + Phosphatidyl 1D myo inositol -> 1,2-Diacyl-sn-glycerol (dihexadecanoyl, n-C16:0) + H+ + 1D-myo-Inositol 1-phosphate | cytosol | - | WP_076441085.1 | -